Peptidyl-diphthamide biosynthesis in Coniochaeta pulveracea

Class: Protein modification. Proteins placed by automatic annotation (unreviewed entries).

Member: 2-(3-amino-3-carboxypropyl)histidine synthase (EC 2.5.1.108). Genes: DPH1 (DL546_005272, A0A420Y633)
  L-histidyl-[translation elongation factor 2] + S-adenosyl-L-methionine = 2-[(3S)-amino-3-carboxypropyl]-L-histidyl-[translation elongation factor 2] + S-methyl-5'-thioadenosine + H(+) [RHEA:36783]
Member: diphthine methyl ester synthase (EC 2.1.1.314). Genes: DPH5 (DL546_009204, A0A420YIH7)
  2-[(3S)-amino-3-carboxypropyl]-L-histidyl-[translation elongation factor 2] + 4 S-adenosyl-L-methionine = diphthine methyl ester-[translation elongation factor 2] + 4 S-adenosyl-L-homocysteine + 3 H(+) [RHEA:42652]
Member. Genes: DPH3 (DL546_003432, A0A420Y4V4)
  2 [3Fe-4S](0)-[protein] + 2 Fe(2+)-[Dph3] + NADH = 2 [4Fe-4S](1+)-[protein] + 2 [Dph3] + NAD(+) + H(+) [RHEA:71239]
  [3Fe-4S](1+)-[protein] + Fe(2+)-[Dph3] = [3Fe-4S](0)-[protein] + Fe(3+)-[Dph3] [RHEA:71235]
Other members. Genes: DPH4 (DL546_002460, A0A420XY42), DPH2 (DL546_005691, A0A420Y264)
